A KEGG organism pathway
Organism: Haloterrigena alkaliphila (Prokaryotes > Archaea > Methanobacteriota > Haloterrigena)
The steps and any description are KEGG's general ones. This genome's genes are matched to them by orthology.

Reactions:
  7-Methyl-3-oxo-6-octenoyl-CoA => 5-Methylhex-4-enoyl-CoA. 7-Methyl-3-oxo-6-octenoyl-CoA + CoA <=> 5-Methylhex-4-enoyl-CoA + Acetyl-CoA (R08091, EC 2.3.1.16). Catalysed by acetyl-CoA acyltransferase: J0X25_08455, J0X25_09920, J0X25_14050, J0X25_18220, J0X25_19055.
  5-Methyl-3-oxo-4-hexenoyl-CoA => 3-Methylcrotonyl-CoA. 5-Methyl-3-oxo-4-hexenoyl-CoA + CoA <=> 3-Methylcrotonyl-CoA + Acetyl-CoA (R08095, EC 2.3.1.16). Catalysed by acetyl-CoA acyltransferase: J0X25_08455, J0X25_09920, J0X25_14050, J0X25_18220, J0X25_19055.
  Links (R)-(+)-Citronellal and Citronellate. (R)-(+)-Citronellal + NAD+ + H2O <=> Citronellate + NADH + H+ (R08087, EC 1.2.1.-). Catalysed by citronellol/citronellal dehydrogenase: J0X25_02665.
  Links (S)-(-)-Citronellal and Citronellate. (S)-(-)-Citronellal + NAD+ + H2O <=> Citronellate + NADH + H+ (R08096, EC 1.2.1.-). Catalysed by citronellol/citronellal dehydrogenase: J0X25_02665.
  Links beta-Citronellol and (R)-(+)-Citronellal. beta-Citronellol + NAD+ <=> (R)-(+)-Citronellal + NADH + H+ (R10125, EC 1.1.1.-). Catalysed by citronellol/citronellal dehydrogenase: J0X25_02665.
  Links (-)-Citronellol and (S)-(-)-Citronellal. (-)-Citronellol + NAD+ <=> (S)-(-)-Citronellal + NADH + H+ (R10126, EC 1.1.1.-). Catalysed by citronellol/citronellal dehydrogenase: J0X25_02665.

This pathway is Pinene, camphor and geraniol degradation - Haloterrigena alkaliphila.
KEGG pathway hakz00907
Class: Metabolism > Metabolism of terpenoids and polyketides
